Protein export - Shewanella dokdonensis
KEGG pathway sdk03060
Organism: Shewanella dokdonensis (Prokaryotes > Bacteria > other Gammaproteobacteria > Shewanella)
Derived from the reference map by orthology, which does not show that the pathway is active here.
Class: Genetic Information Processing > Folding, sorting and degradation

[Genes]
- secY (KHX94_07615): preprotein translocase subunit SecY [K03076]
- secE (KHX94_07780): preprotein translocase subunit SecE [K03073]
- secG (KHX94_04525): preprotein translocase subunit SecG [K03075]
- secD (KHX94_02160): protein translocase subunit SecD [K03072]
- secF (KHX94_02155): protein translocase subunit SecF [K03074]
- yajC (KHX94_02165): preprotein translocase subunit YajC [K03210]
- yidC (KHX94_08655): membrane protein insertase YidC [K03217]
- secB (KHX94_08915): protein-export chaperone SecB [K03071]
- ffh (KHX94_15190): signal recognition particle protein [K03106; EC 3.6.5.4]
- ffs (KHX94_16975): signal recognition particle sRNA small type [K01983]
- ftsY (KHX94_09825): signal recognition particle-docking protein FtsY [K03110]
- tatA (KHX94_10730): Sec-independent protein translocase subunit TatA [K03116]
- tatB (KHX94_10725): Sec-independent protein translocase protein TatB [K03117]
- tatC (KHX94_10720): twin-arginine translocase subunit TatC [K03118]
- lepB (KHX94_03405): signal peptidase I [K03100; EC 3.4.21.89]
- lspA (KHX94_03585): signal peptidase II [K03101; EC 3.4.23.36]
